# Protein biosynthesis > ribosome biogenesis > small ribosomal subunit (SSU) > SSU proteome > component RPS16

Organism: Anthoceros agrestis
Source: MapMan bin assignment (PLAZA 5.0)

Genes assigned to this bin (4):
AagrBONN_evm.TU.Sc2ySwM_228.2033, AagrBONN_evm.TU.Sc2ySwM_304.3, AagrBONN_evm.TU.Sc2ySwM_344.2444, AagrBONN_evm.TU.Sc2ySwM_368.3349

Identifier: 17.1.3.1.18
Parent bin: Protein biosynthesis > ribosome biogenesis > small ribosomal subunit (SSU) > SSU proteome
